MapMan bin: Phytohormone action > brassinosteroid > biosynthesis > steroid 22-alpha-hydroxylase (DWF4)
Species: Dioscorea dumetorum
Database: MapMan bin assignment (PLAZA 5.0)
Identifier: 11.3.1.1
Parent bin: Phytohormone action > brassinosteroid > biosynthesis

Genes assigned to this bin (2):
- DDU144G0018
- DDU801G0206
